Histidine metabolism in Thalassospira xiamenensis M 5 DSM 17429
Subsystem of EMBL GEMs Thalassospira xiamenensis M 5 DSM 17429, a genome-scale metabolic model of Thalassospira xiamenensis M 5 DSM 17429. It holds 16 reactions and 17 genes.
The model file names no subsystems; reactions are grouped by the subsystem or pathway that their identifiers have in BiGG, VMH, KEGG or MetaCyc, so a group may be only a fragment of its pathway.

- Allantoate + H2O ⇌ (-)-Ureidoglycolate + Urea in the cytosol. Allantoate amidinohydrolase  reversible (EC 3.5.3.4), encoded by WP_040061256.1.
- H2O + L-Histidinol phosphate → L-Histidinol + Phosphate in the cytosol. Histidinol-phosphatase (EC 3.1.3.15), encoded by WP_037990894.1.
- H2O + L-Histidinol + 2 Nicotinamide adenine dinucleotide → 3 H+ + L-Histidine + 2 Nicotinamide adenine dinucleotide - reduced in the cytosol. Histidinol dehydrogenase (EC 1.1.1.23), encoded by WP_007092063.1.
- L-Histidine → Ammonium + Urocanate in the cytosol. Histidase r (EC 4.3.1.3), encoded by WP_007088759.1 or WP_007090641.1.
- H2O + Urocanate → 4-Imidazolone-5-propanoate in the cytosol. Urocanase (EC 4.2.1.49), encoded by WP_007088761.1.
- H2O + 4-Imidazolone-5-propanoate → H+ + N-Formimidoyl-L-glutamate in the cytosol. Imidazolonepropionase (EC 3.5.2.7), encoded by WP_007088758.1.
- H+ + H2O + N-Formimidoyl-L-glutamate → L-Glutamate + Formamide in the cytosol. Formimidoylglutamase (EC 3.5.3.8), no gene assigned.
- 2 H+ + H2O + N-Formimidoyl-L-glutamate → Ammonia + N-Formyl-L-glutamate in the cytosol. FORGLUIH (EC 3.5.3.13), encoded by WP_007088757.1.
- H2O + N-Formyl-L-glutamate → Formate + L-Glutamate + 2 H+ in the cytosol. N-Formyl-L-glutamate amidohydrolase (EC 3.5.1.68), encoded by WP_007088760.1.
- ATP + Alpha-D-Ribose 5-phosphate ⇌ AMP + H+ + 5-Phospho-alpha-D-ribose 1-diphosphate in the cytosol. Phosphoribosylpyrophosphate synthetase (EC 2.7.6.1), encoded by WP_007090085.1.
- ATP + 5-Phospho-alpha-D-ribose 1-diphosphate → Diphosphate + 1-(5-Phosphoribosyl)-ATP in the cytosol. ATP phosphoribosyltransferase (EC 2.4.2.17), encoded by WP_007092064.1.
- H2O + 1-(5-Phosphoribosyl)-ATP → H+ + Diphosphate + 1-(5-Phosphoribosyl)-AMP in the cytosol. Phosphoribosyl-ATP pyrophosphatase (EC 3.6.1.31), encoded by WP_007088470.1 or WP_007090036.1.
- H2O + 1-(5-Phosphoribosyl)-AMP → 1-(5-Phosphoribosyl)-5-[(5-phosphoribosylamino)methylideneamino]imidazole-4-carboxamide in the cytosol. Phosphoribosyl-AMP cyclohydrolase (EC 3.5.4.19), encoded by WP_007088470.1 or WP_007090036.1.
- 1-(5-Phosphoribosyl)-5-[(5-phosphoribosylamino)methylideneamino]imidazole-4-carboxamide ⇌ 5-[(5-phospho-1-deoxyribulos-1-ylamino)methylideneamino]-1-(5-phosphoribosyl)imidazole-4-carboxamide in the cytosol. 1-(5-phosphoribosyl)-5-[(5-phosphoribosylamino)methylideneamino)imidazole-4-carboxamide isomerase (EC 5.3.1.16), encoded by WP_007088468.1.
- L-Glutamine + 5-[(5-phospho-1-deoxyribulos-1-ylamino)methylideneamino]-1-(5-phosphoribosyl)imidazole-4-carboxamide → 5-Amino-1-(5-Phospho-D-ribosyl)imidazole-4-carboxamide + D-erythro-1-(Imidazol-4-yl)glycerol 3-phosphate + L-Glutamate + H+ in the cytosol. Imidazole-glycerol-3-phosphate synthase (EC 4.1.3.-), encoded by WP_007088466.1 and WP_007088469.1.
- D-erythro-1-(Imidazol-4-yl)glycerol 3-phosphate → H2O + 3-(Imidazol-4-yl)-2-oxopropyl phosphate in the cytosol. Imidazoleglycerol-phosphate dehydratase (EC 4.2.1.19), encoded by WP_007088464.1.

Genes: WP_040061256.1, WP_007092064.1, WP_007088757.1, WP_007088759.1, WP_007090641.1, WP_007092063.1, WP_037990894.1, WP_007088466.1, WP_007088469.1, WP_007088464.1, WP_007088758.1, WP_007088760.1, WP_007088470.1, WP_007090036.1, WP_007088468.1, WP_007090085.1, WP_007088761.1